A KEGG organism pathway
Organism: Candidatus Malacoplasma girerdii (Prokaryotes > Bacteria > Mycoplasmatota > Malacoplasma)
Derived from the reference map by orthology, which does not show that the pathway is active here.
Only part of this genome's gene assignments is listed here.

## Reaction sequence 1 (genes listed for only part of it)
Step 1: L-Methionine => S-Adenosyl-L-methionine. Orthophosphate + Diphosphate + S-Adenosyl-L-methionine <=> ATP + L-Methionine + H2O (R00177, EC 2.5.1.6). Catalysed by S-adenosylmethionine synthetase: metK (MGM1_1550).
Step 2: S-Adenosyl-L-methionine => S-Adenosyl-L-homocysteine. S-Adenosyl-L-methionine + DNA cytosine <=> S-Adenosyl-L-homocysteine + 5-Methylcytosine in DNA (R04858, EC 2.1.1.37). Catalysed by DNA (cytosine-5)-methyltransferase 1: MGM1_5850.
Step 3: S-Adenosyl-L-homocysteine => L-Homocysteine. Reaction R00192.
Step 4: L-Serine + L-Homocysteine => L-Cystathionine. Reaction R01290.

## Further reactions
5'-Methylthioadenosine => 5-Methylthio-D-ribose. 5'-Methylthioadenosine + H2O <=> Adenine + 5-Methylthio-D-ribose (R01401, EC 3.2.2.9). Catalysed by adenosylhomocysteine nucleosidase: pfs (MGM1_2890).
S-Adenosyl-L-homocysteine => S-Ribosyl-L-homocysteine. S-Adenosyl-L-homocysteine + H2O <=> S-Ribosyl-L-homocysteine + Adenine (R00194, EC 3.2.2.9). Catalysed by adenosylhomocysteine nucleosidase: pfs.
L-Serine => Dehydroalanine. L-Serine <=> Dehydroalanine + H2O (R00590, EC 4.3.1.17). Catalysed by L-serine dehydratase: sdaA (MGM1_2560).

The pathway described above: Cysteine and methionine metabolism - Candidatus Malacoplasma girerdii
KEGG pathway mgj00270
Class: Metabolism > Amino acid metabolism
